Organism: Aquisalimonas asiatica. Proteins placed by automatic annotation (unreviewed entries).

Sub-pathway: L-glutamate from L-proline
Step 2 of 2: L-glutamate gamma-semialdehyde dehydrogenase (EC 1.2.1.88); proline dehydrogenase (EC 1.5.5.2). Genes: SAMN04488052_11310 (A0A1H8VJX2)
  L-glutamate 5-semialdehyde + NAD(+) + H2O = L-glutamate + NADH + 2 H(+) [RHEA:30235]
  L-proline + a quinone = (S)-1-pyrroline-5-carboxylate + a quinol + H(+) [RHEA:23784]

Pathway: L-proline degradation into L-glutamate (amino-acid degradation) in Aquisalimonas asiatica.
